Organism: Halospina denitrificans. Proteins placed by automatic annotation (unreviewed entries).

Sub-pathway: L-tryptophan from chorismate
Step 1 of 5: anthranilate synthase (EC 4.1.3.27). Genes: trpE (DES49_2043, A0A4R7JSG3)
  chorismate + L-glutamine = anthranilate + pyruvate + L-glutamate + H(+) [RHEA:21732]
Step 2 of 5: anthranilate phosphoribosyltransferase (EC 2.4.2.18). Genes: trpD (DES49_2045, A0A4R7JTQ7)
  N-(5-phospho-beta-D-ribosyl)anthranilate + diphosphate = 5-phospho-alpha-D-ribose 1-diphosphate + anthranilate [RHEA:11768]
Step 3 of 5: phosphoribosylanthranilate isomerase (EC 5.3.1.24). Genes: trpF (DES49_1636, A0A4R7JTD0)
  N-(5-phospho-beta-D-ribosyl)anthranilate = 1-(2-carboxyphenylamino)-1-deoxy-D-ribulose 5-phosphate [RHEA:21540]
Step 4 of 5: indole-3-glycerol-phosphate synthase (EC 4.1.1.48). Genes: trpC (DES49_2046, A0A4R7JQ79)
  1-(2-carboxyphenylamino)-1-deoxy-D-ribulose 5-phosphate + H(+) = (1S,2R)-1-C-(indol-3-yl)glycerol 3-phosphate + CO2 + H2O [RHEA:23476]
Step 5 of 5: tryptophan synthase (EC 4.2.1.20). Genes: trpB (DES49_1635, A0A4R7JWW9), trpA (DES49_1634, A0A4V3EQJ9), trpB (DES49_0328, A0A4V3ERC5)
  (1S,2R)-1-C-(indol-3-yl)glycerol 3-phosphate + L-serine = D-glyceraldehyde 3-phosphate + L-tryptophan + H2O [RHEA:10532]

Pathway: L-tryptophan biosynthesis (amino-acid biosynthesis) in Halospina denitrificans.
